Clusters of the STRING functional association network
Organism: Klebsiella pneumoniae subsp. pneumoniae HS11286

c-di-GMP, and Cellulase activity: AEW63735.1, AEW63736.1, AEW63737.1, AEW63738.1, AEW63739.1
c-di-GMP, and Cellulase activity: AEW63744.1, AEW63746.1, AEW63747.1, AEW63748.1, AEW63749.1
Mixed, incl. YjbR-like superfamily, and Acid phosphatase activity: AEW58977.1, AEW58978.1, AEW58979.1, AEW60084.1, AEW60085.1, AEW60086.1, AEW60798.1
Cof family, and Protein of unknown function DUF554: cof, AEW60302.1, AEW60387.1, AEW60388.1, AEW63167.1
Mixed, incl. Anaerobic sulphatase maturase, radical SAM, and Sulfatase, N-terminal: AEW59540.1, AEW59541.1, AEW59542.1, AEW60043.1, AEW60044.1, AEW62390.1, eco, AEW62603.1, AEW62604.1, AEW63953.1
Mixed, incl. Protease inhibitor, and AI-2E family transporter: AEW59540.1, AEW59541.1, AEW59542.1, AEW62390.1, eco
Anaerobic sulphatase maturase, radical SAM, and Sulfatase, N-terminal: AEW60043.1, AEW60044.1, AEW62603.1, AEW62604.1, AEW63953.1
Mixed, incl. AI-2E family transporter, and Amidase activity: AEW58930.1, AEW58932.1, AEW63691.1, AEW63692.1, AEW63693.1, AEW63791.1
Mixed, incl. Putative inner membrane exporter, YdcZ, and Oxidoreductase activity, acting on the CH-CH group of donors, NAD or NADP as acceptor: AEW61384.1, AEW61470.1, AEW61471.1, AEW61583.1, AEW61584.1, AEW61585.1, AEW61586.1, AEW61704.1
Mixed, incl. Nickel cation transmembrane transport, and Protein export: AEW58746.1, AEW58748.1, AEW59175.1, AEW59176.1, AEW59177.1, AEW59178.1, AEW59179.1, AEW59180.1, AEW59181.1, AEW59182.1, AEW59183.1, AEW59186.1, AEW59187.1, AEW59760.1, AEW59942.1, AEW59953.1, AEW59954.1, AEW59955.1, AEW60949.1, AEW60950.1, AEW60951.1, AEW60953.1, AEW61775.1, AEW62516.1, AEW62517.1, AEW62635.1, AEW62636.1, AEW62637.1, AEW62699.1, AEW63049.1
Mixed, incl. Nickel cation transmembrane transport, and Toxin-antitoxin complex: AEW58746.1, AEW58748.1, AEW59175.1, AEW59176.1, AEW59177.1, AEW59178.1, AEW59179.1, AEW59180.1, AEW59181.1, AEW59182.1, AEW59183.1, AEW59186.1, AEW59187.1, AEW59760.1, AEW59942.1, AEW59953.1, AEW59954.1, AEW59955.1, AEW61775.1, AEW62635.1, AEW62636.1, AEW62637.1, AEW63049.1
Mixed, incl. Nickel cation transmembrane transport, and Toxin-antitoxin complex: AEW59175.1, AEW59176.1, AEW59177.1, AEW59178.1, AEW59179.1, AEW59180.1, AEW59181.1, AEW59182.1, AEW59183.1, AEW59186.1, AEW59187.1, AEW59760.1, AEW59942.1, AEW61775.1, AEW62635.1, AEW62636.1, AEW62637.1, AEW63049.1
Mixed, incl. Toxin-antitoxin complex, and L-seryl-tRNA selenium transferase-like: AEW59175.1, AEW59176.1, AEW59177.1, AEW59178.1, AEW59179.1, AEW59180.1, AEW59181.1, AEW59182.1, AEW59183.1, AEW59186.1, AEW59187.1
Mixed, incl. PRD domain: AEW59176.1, AEW59177.1, AEW59178.1, AEW59179.1, AEW59180.1
Mixed, incl. Nickel cation homeostasis, and LexA-like: AEW59760.1, AEW59942.1, AEW61775.1, AEW62635.1, AEW62636.1, AEW62637.1, AEW63049.1
Mixed, incl. YfeC-like, and Methyltransferase complex: AEW60949.1, AEW60950.1, AEW60951.1, AEW60953.1, AEW62516.1, AEW62517.1
Mixed, incl. GGDEF domain, and EAL domain: AEW58904.1, AEW58999.1, AEW59030.1, AEW59375.1, AEW59865.1, AEW60307.1, AEW60474.1, AEW60579.1, AEW60736.1, AEW60740.1, AEW60741.1, AEW60750.1, AEW61211.1, AEW61266.1, AEW61311.1, AEW61444.1, AEW61657.1, AEW61910.1, AEW61911.1, AEW62043.1, AEW62131.1, AEW62133.1, rcsA, AEW62143.1, AEW62206.1, AEW62213.1, AEW62373.1, rcsD, rcsB, rcsC, AEW62515.1, AEW62599.1, AEW62692.1, AEW62693.1, AEW62694.1, AEW62903.1, AEW63038.1, AEW63039.1, AEW63040.1, AEW63060.1, AEW63150.1, AEW63308.1, AEW63309.1, AEW63456.1, AEW63489.1, AEW63733.1
GGDEF domain, and EAL domain: AEW58904.1, AEW58999.1, AEW59030.1, AEW59375.1, AEW59865.1, AEW60307.1, AEW60474.1, AEW60579.1, AEW60736.1, AEW60740.1, AEW60741.1, AEW60750.1, AEW61211.1, AEW61266.1, AEW61311.1, AEW61444.1, AEW61657.1, AEW62043.1, AEW62143.1, AEW62206.1, AEW62213.1, AEW62373.1, rcsD, rcsC, AEW62515.1, AEW62599.1, AEW62692.1, AEW62693.1, AEW62694.1, AEW62903.1, AEW63038.1, AEW63039.1, AEW63040.1, AEW63060.1, AEW63309.1, AEW63456.1, AEW63489.1, AEW63733.1
GGDEF domain, and EAL domain: AEW58904.1, AEW58999.1, AEW59030.1, AEW59375.1, AEW59865.1, AEW60307.1, AEW60474.1, AEW60579.1, AEW60736.1, AEW60740.1, AEW60741.1, AEW60750.1, AEW61211.1, AEW61266.1, AEW61311.1, AEW61444.1, AEW61657.1, AEW62043.1, AEW62143.1, AEW62206.1, AEW62213.1, AEW62373.1, rcsD, rcsC, AEW62515.1, AEW62599.1, AEW62903.1, AEW63060.1, AEW63309.1, AEW63456.1, AEW63489.1, AEW63733.1
GGDEF domain, and HPT domain superfamily: AEW58904.1, AEW59030.1, AEW59375.1, AEW60474.1, AEW60579.1, AEW60736.1, AEW60740.1, AEW60741.1, AEW60750.1, AEW61211.1, AEW61311.1, AEW61657.1, AEW62043.1, AEW62143.1, AEW62213.1, AEW62373.1, rcsD, rcsC, AEW62515.1, AEW62599.1, AEW62903.1, AEW63060.1, AEW63309.1, AEW63456.1, AEW63489.1, AEW63733.1
Diguanylate cyclase, and HPT domain superfamily: AEW58904.1, AEW59030.1, AEW60579.1, AEW60740.1, AEW60741.1, AEW60750.1, AEW61311.1, AEW61657.1, AEW62043.1, AEW62143.1, AEW62213.1, rcsD, rcsC, AEW62515.1, AEW62599.1, AEW62903.1, AEW63060.1, AEW63309.1, AEW63456.1, AEW63489.1, AEW63733.1
GGDEF domain, and HPT domain superfamily: AEW59030.1, AEW60740.1, AEW60741.1, AEW61311.1, AEW61657.1, AEW62213.1, rcsD, rcsC, AEW62515.1, AEW62599.1, AEW62903.1, AEW63309.1, AEW63456.1, AEW63489.1, AEW63733.1
HPT domain superfamily, and Diguanylate cyclase: AEW59030.1, AEW61311.1, rcsD, rcsC, AEW62515.1, AEW62903.1, AEW63309.1, AEW63456.1, AEW63489.1, AEW63733.1
HPT domain superfamily: rcsD, rcsC, AEW62903.1, AEW63309.1, AEW63456.1
Ribosome biogenesis, and Cyclophilin-type peptidyl-prolyl cis-trans isomerase domain: engB, rhlB, rnr, rlmB, AEW59172.1, AEW59468.1, AEW59573.1, AEW59928.1, rsfS, rhlE, AEW60659.1, rne, AEW60661.1, dbpA, AEW61082.1, AEW61979.1, rnd, rsmF, srmB, AEW62674.1, AEW62685.1, truD, deaD, pnp, rlmE, obg, AEW63598.1, rph, AEW63978.1, mnmE, rsmG, mnmG
Mixed, incl. RNA helicase activity, and Cyclophilin-type peptidyl-prolyl cis-trans isomerase domain: rnr, AEW59573.1, AEW59928.1, rhlE, dbpA, AEW61082.1, rnd, rsmF, srmB, deaD, rlmE, AEW63598.1, rph
Transcription regulator LuxR, C-terminal: AEW61910.1, AEW61911.1, AEW62131.1, AEW62133.1, AEW63150.1, AEW63308.1
RNA helicase activity, and Cyclophilin-type peptidyl-prolyl cis-trans isomerase domain: AEW59573.1, AEW59928.1, rhlE, AEW61082.1, srmB, deaD, AEW63598.1
Two-component regulatory system, and Signal transduction histidine kinase, dimerisation/phosphoacceptor domain: AEW58769.1, AEW58770.1, AEW59407.1, AEW59776.1, AEW59777.1, AEW60331.1, AEW60332.1, AEW60333.1, AEW60334.1, AEW60466.1, AEW60467.1, AEW60710.1, AEW60711.1, AEW61121.1, AEW61123.1, AEW61458.1, AEW61459.1, AEW61460.1, AEW61744.1, AEW61745.1, AEW62279.1, AEW62280.1, AEW62648.1, AEW62649.1, AEW62650.1, AEW63264.1, AEW63265.1, AEW63266.1, AEW63624.1, AEW63625.1
Two-component regulatory system, and Epoxide hydrolase-like: AEW58769.1, AEW58770.1, AEW59407.1, AEW59776.1, AEW59777.1, AEW60331.1, AEW60332.1, AEW60333.1, AEW60334.1, AEW60466.1, AEW60467.1, AEW60710.1, AEW60711.1, AEW61121.1, AEW61123.1, AEW61458.1, AEW61459.1, AEW61460.1, AEW61744.1, AEW61745.1, AEW62279.1, AEW62280.1, AEW63624.1, AEW63625.1
OmpR/PhoB-type DNA-binding domain, and Signal transduction histidine kinase, dimerisation/phosphoacceptor domain: AEW58769.1, AEW58770.1, AEW59407.1, AEW59776.1, AEW59777.1, AEW60466.1, AEW60467.1, AEW60710.1, AEW60711.1, AEW61121.1, AEW61123.1, AEW61744.1, AEW61745.1, AEW62279.1, AEW62280.1, AEW63624.1, AEW63625.1
OmpR/PhoB-type DNA-binding domain, and HAMP domain: AEW58769.1, AEW58770.1, AEW59407.1, AEW60710.1, AEW60711.1, AEW61121.1, AEW61123.1, AEW62279.1, AEW62280.1, AEW63624.1, AEW63625.1
OmpR/PhoB-type DNA-binding domain, and Phosphoprotein phosphatase activity: AEW60710.1, AEW60711.1, AEW61121.1, AEW61123.1, AEW62279.1, AEW62280.1
OmpR/PhoB-type DNA-binding domain, and HAMP domain: AEW58769.1, AEW58770.1, AEW59407.1, AEW63624.1, AEW63625.1
Mixed, incl. Phosphorelay response regulator activity, and PAS fold: AEW59776.1, AEW59777.1, AEW60466.1, AEW60467.1, AEW61744.1, AEW61745.1
Mixed, incl. YgiW/YdeI, and Regulation of phosphorelay signal transduction system: AEW62648.1, AEW62649.1, AEW62650.1, AEW63264.1, AEW63265.1, AEW63266.1
Mixed, incl. Protease inhibitor, and Transglycosylase: AEW59403.1, AEW59404.1, AEW59405.1, AEW59406.1, AEW62619.1, AEW62620.1
P-type potassium transmembrane transporter activity, and GAF domain: AEW60244.1, AEW60245.1, kdpC, kdpB, kdpA
Mixed, incl. RNA polymerase sigma factor 54 interaction domain, and Nitrogen fixation: ntrC, AEW58724.1, AEW58919.1, AEW58920.1, AEW58921.1, AEW58922.1, glnD, AEW59853.1, AEW59854.1, AEW60906.1, AEW61359.1, AEW61360.1, AEW61361.1, AEW61362.1, AEW62647.1, AEW62761.1, norR, AEW62814.1, AEW62840.1, AEW62926.1, AEW63449.1
Nitrogen fixation, and Bacterial regulatory protein, Fis family: ntrC, AEW58724.1, AEW58919.1, AEW58920.1, AEW58921.1, AEW58922.1, glnD, AEW59853.1, AEW59854.1, AEW60906.1, AEW62647.1, AEW62761.1, AEW62840.1, AEW62926.1, AEW63449.1
